Ligand: Os11g0114900
Organism: Oryza sativa Japonica Group

Receptors in cell-cell communication lists:
CAM2 (Calmodulin-2): listed by PlantPhoneDB; from orthologs
Os01g0814100: listed by PlantPhoneDB; from orthologs
Q6AVM8: listed by PlantPhoneDB; from orthologs